Organism: Candidatus Enterovibrio escicola. Proteins placed by automatic annotation (unreviewed entries).

Sub-pathway: (4-hydroxyphenyl)pyruvate from prephenate (NAD(+) route)
Step 1 of 1: prephenate dehydrogenase (EC 1.3.1.12); chorismate mutase (EC 5.4.99.5). Genes: BTN49_0674 (A0A2A5T696)
  prephenate + NAD(+) = 3-(4-hydroxyphenyl)pyruvate + CO2 + NADH [RHEA:13869]
  chorismate = prephenate [RHEA:13897]

Pathway: L-tyrosine biosynthesis (amino-acid biosynthesis) in Candidatus Enterovibrio escicola.
